MapMan bin: Chromatin organisation > DNA methylation > RNA-directed DNA methylation (RdDM) pathway > siRNA-integrating factor (AGO)
Species: Lotus japonicus
Database: MapMan bin assignment (PLAZA 5.0)
Identifier: 12.5.1.13
Parent bin: Chromatin organisation > DNA methylation > RNA-directed DNA methylation (RdDM) pathway

Genes assigned to this bin (7):
Lj3g0019777 Lj5g0003224 Lj5g0007702 Lj5g0011195 Lj6g0000620 Lj6g0013334 LjContig00564g0023857
